Lysine degradation - Pandoraea sputorum
KEGG pathway pspu00310
Organism: Pandoraea sputorum (Prokaryotes > Bacteria > Betaproteobacteria > Pandoraea)
Genes are placed on KEGG's reference pathway by orthology. The organism may not use every step.
Only part of this genome's gene assignments is listed here.
Class: Metabolism > Amino acid metabolism

[Reactions]
5-Aminopentanoate <=> 5-Oxopentanoate. 5-Aminopentanoate + 2-Oxoglutarate <=> 5-Oxopentanoate + L-Glutamate (R02274, EC 2.6.1.48). Catalysed by 4-aminobutyrate aminotransferase / (S)-3-amino-2-methylpropionate transaminase / 5-aminovalerate transaminase: NA29_11755.
5-Oxopentanoate <=> Glutarate. 5-Oxopentanoate + NAD+ + H2O <=> Glutarate + NADH + H+ (R02401, EC 1.2.1.20). Catalysed by succinate-semialdehyde dehydrogenase / glutarate-semialdehyde dehydrogenase: gabD (NA29_09650), gabD (NA29_10395), gabD (NA29_11770), NA29_15995, NA29_16050, gabD (NA29_22605).
Glutarate => Glutaryl-CoA. Glutarate + Succinyl-CoA <=> Glutaryl-CoA + Succinate (R13035, EC 2.8.3.-). Catalysed by glutaryl-CoA transferase: NA29_12040.
Glutaryl-CoA => Crotonoyl-CoA. Glutaryl-CoA + Electron-transferring flavoprotein <=> Crotonoyl-CoA + Reduced electron-transferring flavoprotein + CO2 (R02488, EC 1.3.8.6). Catalysed by glutaryl-CoA dehydrogenase: NA29_10005.
Crotonoyl-CoA => (S)-3-Hydroxybutanoyl-CoA. (S)-3-Hydroxybutanoyl-CoA <=> Crotonoyl-CoA + H2O (R03026, EC 4.2.1.17). Catalysed by enoyl-CoA hydratase: NA29_01485.
Acetoacetyl-CoA => Acetyl-CoA. 2 Acetyl-CoA <=> CoA + Acetoacetyl-CoA (R00238, EC 2.3.1.9). Catalysed by acetyl-CoA C-acetyltransferase: NA29_04855, NA29_06345, NA29_14150, NA29_14175, NA29_14505, NA29_23450.
L-Lysine <=> D-Lysine (R00460, EC 5.1.1.10). Catalysed by amino-acid racemase: NA29_21290.
Delta1-Piperideine-2-carboxylate => L-Pipecolate. L-Pipecolate + NADP+ <=> Delta1-Piperideine-2-carboxylate + NADPH + H+ (R02203, EC 1.5.1.1). Catalysed by 1-piperideine-2-carboxylate/1-pyrroline-2-carboxylate reductase [NAD(P)H]: NA29_04175.
L-2-Aminoadipate 6-semialdehyde <=> L-2-Aminoadipate (R13037). Catalysed by L-aminoadipate-semialdehyde dehydrogenase: NA29_07465.
[Dihydrolipoyllysine-residue succinyltransferase] S-glutaryldihydrolipoyllysine => Glutaryl-CoA. Glutaryl-CoA + Enzyme N6-(dihydrolipoyl)lysine <=> CoA + [Dihydrolipoyllysine-residue succinyltransferase] S-glutaryldihydrolipoyllysine (R02571, EC 2.3.1.61). Catalysed by 2-oxoglutarate dehydrogenase E2 component (dihydrolipoamide succinyltransferase): NA29_13960.
Enzyme N6-(dihydrolipoyl)lysine => Enzyme N6-(lipoyl)lysine. Enzyme N6-(dihydrolipoyl)lysine + NAD+ <=> Enzyme N6-(lipoyl)lysine + NADH + H+ (R07618, EC 1.8.1.4). Catalysed by dihydrolipoyl dehydrogenase: NA29_13965, NA29_18460.
(S)-5-Amino-3-oxohexanoic acid => Acetoacetate + L-3-Aminobutyryl-CoA. (S)-5-Amino-3-oxohexanoic acid + Acetyl-CoA <=> L-3-Aminobutyryl-CoA + Acetoacetate (R10564, EC 2.3.1.247). Catalysed by 3-keto-5-aminohexanoate cleavage enzyme: NA29_15335.
D-Lysine <=> 6-Amino-2-oxohexanoate. D-Lysine + 2-Oxo acid <=> 6-Amino-2-oxohexanoate + D-Amino acid (R02851, EC 2.6.1.21). Catalysed by D-alanine transaminase: NA29_06580.
Delta1-Piperideine-2-carboxylate => L-Pipecolate. L-Pipecolate + NAD+ <=> Delta1-Piperideine-2-carboxylate + NADH + H+ (R02201, EC 1.5.1.1). Catalysed by 1-piperideine-2-carboxylate/1-pyrroline-2-carboxylate reductase [NAD(P)H]: NA29_04175.
4-Trimethylammoniobutanal => 4-Trimethylammoniobutanoate. 4-Trimethylammoniobutanal + NAD+ + H2O <=> 4-Trimethylammoniobutanoate + NADH + H+ (R03283, EC 1.2.1.3). Catalysed by aldehyde dehydrogenase (NAD+): NA29_10805, NA29_17045, NA29_21645.
